Phospholipid biosynthesis in Acuticoccus I52.16.1

Genome GCF_022865125.1 (Alphaproteobacteria); 5 of 8 orthologous groups present.

- PlsC, 1-acyl-sn-glycerol-3-phosphate acyltransferase (COG0204; EC 2.3.1.51): MRB58_RS07740 (WP_244781152.1, 264 aa), MRB58_RS17285 (WP_244778346.1, 272 aa)
- CdsA, CDP-diglyceride synthetase (COG0575; EC 2.7.7.41): MRB58_RS00940 (WP_244779773.1, 301 aa)
- Cls, Phosphatidylserine/phosphatidylglycerophosphate/cardiolipin synthase (COG1502; EC 2.7.8.8): MRB58_RS13075 (WP_244777572.1, 501 aa), MRB58_RS14610 (WP_244777857.1, 476 aa), MRB58_RS24635 (WP_244782360.1, 475 aa)
- PgsA, Phosphatidylglycerophosphate synthase (COG0558; EC 2.7.8.5): MRB58_RS07070 (WP_244781019.1, 185 aa), MRB58_RS07365 (WP_256461708.1, 226 aa)
- PgpB, Membrane-associated phospholipid phosphatase (COG0671; EC 3.1.3.27): MRB58_RS13460 (WP_244777643.1, 234 aa)
Not found in this genome: PlsB (COG2937), Psd (COG0688), PgpA (COG1267)
